Aminoacyl-tRNA biosynthesis - Oryzias latipes (Japanese medaka)
KEGG pathway ola00970
Organism: Oryzias latipes (Japanese medaka) (Eukaryotes > Animals > Fishes > other Teleostei)
The steps and any description are KEGG's general ones. This genome's genes are matched to them by orthology.
Class: Genetic Information Processing > Translation

Reactions
L-Tyrosine => L-Tyrosyl-tRNA(Tyr). ATP + L-Tyrosine + tRNA(Tyr) <=> AMP + Diphosphate + L-Tyrosyl-tRNA(Tyr) (R02918, EC 6.1.1.1). Catalysed by tyrosyl-tRNA synthetase: yars2 (101166222), yars1 (101169468).
L-Alanine => L-Alanyl-tRNA. ATP + L-Alanine + tRNA(Ala) <=> AMP + Diphosphate + L-Alanyl-tRNA (R03038, EC 6.1.1.7). Catalysed by alanyl-tRNA synthetase: aars1 (101155026), aars2 (101164533).
L-Arginine => L-Arginyl-tRNA(Arg). ATP + L-Arginine + tRNA(Arg) <=> AMP + Diphosphate + L-Arginyl-tRNA(Arg) (R03646, EC 6.1.1.19). Catalysed by arginyl-tRNA synthetase: rars2 (101162014).
L-Asparagine => L-Asparaginyl-tRNA(Asn). ATP + L-Asparagine + tRNA(Asn) <=> AMP + Diphosphate + L-Asparaginyl-tRNA(Asn) (R03648, EC 6.1.1.22). Catalysed by asparaginyl-tRNA synthetase: nars1 (101158962), nars2 (101171019).
L-Asparaginyl-tRNA(Asn) => L-Aspartyl-tRNA(Asn). L-Asparaginyl-tRNA(Asn) + L-Glutamate + Orthophosphate + ADP <=> L-Aspartyl-tRNA(Asn) + L-Glutamine + ATP + H2O (R04212, EC 6.3.5.6). Catalysed by aspartyl-tRNA(Asn)/glutamyl-tRNA(Gln) amidotransferase subunit A: qrsl1 (101171959); aspartyl-tRNA(Asn)/glutamyl-tRNA(Gln) amidotransferase subunit B: gatb (101157425); aspartyl-tRNA(Asn)/glutamyl-tRNA(Gln) amidotransferase subunit C: gatc (101167797).
L-Cysteine => L-Cysteinyl-tRNA(Cys). ATP + L-Cysteine + tRNA(Cys) <=> AMP + Diphosphate + L-Cysteinyl-tRNA(Cys) (R03650, EC 6.1.1.16). Catalysed by cysteinyl-tRNA synthetase: cars1 (101159066), cars2 (101164945).
L-Glutamine => Glutaminyl-tRNA. ATP + L-Glutamine + tRNA(Gln) <=> AMP + Diphosphate + Glutaminyl-tRNA (R03652, EC 6.1.1.18). Catalysed by glutaminyl-tRNA synthetase: qars1 (101169286).
Glutaminyl-tRNA => L-Glutamyl-tRNA(Gln). Glutaminyl-tRNA + L-Glutamate + Orthophosphate + ADP <=> L-Glutamyl-tRNA(Gln) + L-Glutamine + ATP + H2O (R03905, EC 6.3.5.7). Catalysed by aspartyl-tRNA(Asn)/glutamyl-tRNA(Gln) amidotransferase subunit A: qrsl1; aspartyl-tRNA(Asn)/glutamyl-tRNA(Gln) amidotransferase subunit B: gatb; aspartyl-tRNA(Asn)/glutamyl-tRNA(Gln) amidotransferase subunit C: gatc.
Glycine => Glycyl-tRNA(Gly). ATP + Glycine + tRNA(Gly) <=> AMP + Diphosphate + Glycyl-tRNA(Gly) (R03654, EC 6.1.1.14). Catalysed by glycyl-tRNA synthetase: gars1 (101167251).
L-Histidine => L-Histidyl-tRNA(His). ATP + L-Histidine + tRNA(His) <=> AMP + Diphosphate + L-Histidyl-tRNA(His) (R03655, EC 6.1.1.21). Catalysed by histidyl-tRNA synthetase: hars (101173848).
L-Isoleucine => L-Isoleucyl-tRNA(Ile). ATP + L-Isoleucine + tRNA(Ile) <=> AMP + Diphosphate + L-Isoleucyl-tRNA(Ile) (R03656, EC 6.1.1.5). Catalysed by isoleucyl-tRNA synthetase: iars1 (101157443), iars2 (101171455).
L-Leucine => L-Leucyl-tRNA. ATP + L-Leucine + tRNA(Leu) <=> AMP + Diphosphate + L-Leucyl-tRNA (R03657, EC 6.1.1.4). Catalysed by leucyl-tRNA synthetase: lars1b (101154887), lars2 (101175189).
L-Lysine => L-Lysyl-tRNA. ATP + L-Lysine + tRNA(Lys) <=> AMP + Diphosphate + L-Lysyl-tRNA (R03658, EC 6.1.1.6). Catalysed by lysyl-tRNA synthetase, class II: kars1 (101156876).
L-Methionine => L-Methionyl-tRNA. ATP + L-Methionine + tRNA(Met) <=> AMP + Diphosphate + L-Methionyl-tRNA (R03659, EC 6.1.1.10). Catalysed by methionyl-tRNA synthetase: mars2 (101155608), mars1 (101162520).
L-Phenylalanine => L-Phenylalanyl-tRNA(Phe). ATP + L-Phenylalanine + tRNA(Phe) <=> AMP + Diphosphate + L-Phenylalanyl-tRNA(Phe) (R03660, EC 6.1.1.20). Catalysed by phenylalanyl-tRNA synthetase alpha chain: fars2 (101157492), farsa (101166476); phenylalanyl-tRNA synthetase beta chain: farsb (101157145).
L-Proline => L-Prolyl-tRNA(Pro). ATP + L-Proline + tRNA(Pro) <=> AMP + Diphosphate + L-Prolyl-tRNA(Pro) (R03661, EC 6.1.1.15). Catalysed by prolyl-tRNA synthetase: pars2 (111947364); bifunctional glutamyl/prolyl-tRNA synthetase: eprs1 (101171733).
L-Serine => L-Seryl-tRNA(Ser). ATP + L-Serine + tRNA(Ser) <=> AMP + Diphosphate + L-Seryl-tRNA(Ser) (R03662, EC 6.1.1.11). Catalysed by seryl-tRNA synthetase: sars2 (101156184), sars1 (101169940).
L-Tryptophan => L-Tryptophanyl-tRNA(Trp). ATP + L-Tryptophan + tRNA(Trp) <=> AMP + Diphosphate + L-Tryptophanyl-tRNA(Trp) (R03664, EC 6.1.1.2). Catalysed by tryptophanyl-tRNA synthetase: wars1 (101165363), wars2 (101173101).
L-Valine => L-Valyl-tRNA(Val). ATP + L-Valine + tRNA(Val) <=> AMP + Diphosphate + L-Valyl-tRNA(Val) (R03665, EC 6.1.1.9). Catalysed by valyl-tRNA synthetase: vars1 (101158795), vars2 (101172991).
L-Aspartate => L-Aspartyl-tRNA(Asp). tRNA(Asp) + L-Aspartate + ATP <=> L-Aspartyl-tRNA(Asp) + Diphosphate + AMP (R05577, EC 6.1.1.12). Catalysed by aspartyl-tRNA synthetase: dars2 (101164592); aspartyl-tRNA synthetase: dars1 (100049512).
L-Glutamate => L-Glutamyl-tRNA(Glu). tRNA(Glu) + L-Glutamate + ATP <=> L-Glutamyl-tRNA(Glu) + Diphosphate + AMP (R05578, EC 6.1.1.17). Catalysed by glutamyl-tRNA synthetase: ears2 (101168679); bifunctional glutamyl/prolyl-tRNA synthetase: eprs1.
L-Serine => L-Seryl-tRNA(Sec). ATP + L-Serine + tRNA(Sec) <=> AMP + Diphosphate + L-Seryl-tRNA(Sec) (R08218, EC 6.1.1.11). Catalysed by seryl-tRNA synthetase: sars2, sars1.
L-Seryl-tRNA(Sec) => O-Phosphoseryl-tRNA(Sec). L-Seryl-tRNA(Sec) + ATP <=> O-Phosphoseryl-tRNA(Sec) + ADP (R08223, EC 2.7.1.164). Catalysed by O-phosphoseryl-tRNA(Sec) kinase: pstk (101163364).
O-Phosphoseryl-tRNA(Sec) => L-Selenocysteinyl-tRNA(Sec). O-Phosphoseryl-tRNA(Sec) + Selenophosphoric acid + H2O <=> L-Selenocysteinyl-tRNA(Sec) + 2 Orthophosphate (R08224, EC 2.9.1.2). Catalysed by O-phospho-L-seryl-tRNASec:L-selenocysteinyl-tRNA synthase: sepsecs (101167574).
